A pathway in Rattus norvegicus.

Steps of the pathway (the order is not curated; it follows the arrows of the diagram):
1. Tp53 drives transcription or translation of Cdkn1a
2. Cdkn1a -| Cdk2:Ccne1 complex
3. Cdk2:Ccne1 complex -| Rb1
4. Rb1 stimulates Mcm7:Rb1 complex
5. Rb1 stimulates Rb-E2F complex
6. Mcm7:Rb1 complex -| (Rpa3, Rpa2, Rpa1)
7. Zfp655:Rb1 complex -| [JNK cascade]
8. [JNK cascade] stimulates [DNA damage response, signal transduction resulting in induction of apoptosis]
9. Myc stimulates Cdk2:Ccne1 complex
10. SKP2:Rb1 complex -| Cdkn1b:SKP2 complex (PMID 15469821)
11. Cdkn1b:SKP2 complex -| Cdkn1b
12. Cdkn1b -| Cdk2:Ccne1 complex
13. Abl1:Rb1 complex -| Abl1 (PMID 8242749)
14. Abl1:Rb1 complex -| Rb-E2F complex (PMID 7565706)
15. Raf1:Rb1 complex -| Rb-E2F complex
16. Mapk13 -| Rb1
17. (Mir29b2, Mir29b1) -| Cdk6 (PMID 19850741)
18. Mdm2:Rb1 complex -| Rb-E2F complex
19. [growth factor activity] stimulates [MAP kinase activity]
20. [MAP kinase activity] stimulates Cdk6:Ccnd1 complex
21. [MAP kinase activity] stimulates Cdk4:Ccnd1 complex
22. Cdk6:Ccnd1 complex -| Rb1
23. Cdk4:Ccnd1 complex -| Rb1
24. Prmt2:Rb1 complex stimulates Rb-E2F complex
25. Prmt2:Rb1 complex -| [G1/S transition of mitotic cell cycle]
26. SUV39H1:Tfdp1:Necab3:Rb1 complex stimulates [histone H3-K9 methylation]
27. Rb-E2F complex -| Tfdp1:E2f2 complex
28. Tfdp1:E2f2 complex drives transcription or translation of (Ccnb2, Ccna2)
29. Tfdp1:E2f2 complex drives transcription or translation of (Smc2, Msh6, Bard1, Smc3, Prkdc)
30. Tfdp1:E2f2 complex drives transcription or translation of (Plk4, Cdc25b)
31. Tfdp1:E2f2 complex drives transcription or translation of (Top2a, Rrm1)
32. Tfdp1:E2f2 complex drives transcription or translation of (Ttk, Stmn1)
33. Tfdp1:E2f2 complex drives transcription or translation of (Faf1, ANLN (Anlnl1), AABR07035218.1 (Hmgb1), Kif4a, Rabif, POLD3, Dck, Smarca2, H2az1, RGD1559962 (Hmgb2-ps6), Hltf)
34. Tfdp1:E2f2 complex drives transcription or translation of Cdt1 (this step -> Necab3 (transcription/translation))
35. Tfdp1:E2f2 complex drives transcription or translation of (Pola1, Prim1 (LOC134479640), Pole2)
36. Tfdp1:E2f2 complex drives transcription or translation of (Ccne2, Ccdc6, Ccnd3, Cdc25a, Ccnb1, Ccne1, Cdk1)
37. Tfdp1:E2f2 complex drives transcription or translation of (Rrm2, Tyms, Dhfr, E2f3, Tfdp1)
38. Tfdp1:E2f2 complex drives transcription or translation of (Orc1, Mcm7, Rpa1, Cdc45, Mcm3, Cdk1, Mcm6 (Dars1), AC129365.1, Pole, Wee1, Cdc7)
39. Tfdp1:E2f2 complex drives transcription or translation of (Rfc5, Rfc4, Smc1a, Chek1, Fancg, Rfc3)
40. (Ccnb2, Ccna2) stimulates [regulation of cyclin-dependent protein kinase activity]
41. (Ccnb2, Ccna2) stimulates [G2/M transition of mitotic cell cycle]
42. (Smc2, Msh6, Bard1, Smc3, Prkdc) stimulates [DNA repair]
43. (Plk4, Cdc25b) stimulates [G2/M transition of mitotic cell cycle]
44. (Top2a, Rrm1) stimulates [DNA replication]
45. (Ttk, Stmn1) stimulates [mitotic spindle organization]
46. Cdt1 stimulates [DNA replication checkpoint]
47. Cdt1 stimulates [G1/S transition of mitotic cell cycle]
48. (Pola1, Prim1 (LOC134479640), Pole2) stimulates [G1/S transition of mitotic cell cycle]
49. (Pola1, Prim1 (LOC134479640), Pole2) stimulates [M/G1 transition of mitotic cell cycle]
50. (Ccne2, Ccdc6, Ccnd3, Cdc25a, Ccnb1, Ccne1, Cdk1) stimulates [regulation of cyclin-dependent protein kinase activity]
51. (Ccne2, Ccdc6, Ccnd3, Cdc25a, Ccnb1, Ccne1, Cdk1) stimulates [G1/S transition of mitotic cell cycle]
52. (Rrm2, Tyms, Dhfr, E2f3, Tfdp1) stimulates [mitotic cell cycle]
53. (Rrm2, Tyms, Dhfr, E2f3, Tfdp1) stimulates [G1/S transition of mitotic cell cycle]
54. (Orc1, Mcm7, Rpa1, Cdc45, Mcm3, Cdk1, Mcm6 (Dars1), AC129365.1, Pole, Wee1, Cdc7) stimulates [G1/S transition of mitotic cell cycle]
55. (Orc1, Mcm7, Rpa1, Cdc45, Mcm3, Cdk1, Mcm6 (Dars1), AC129365.1, Pole, Wee1, Cdc7) stimulates [cell cycle checkpoint]
56. (Rfc5, Rfc4, Smc1a, Chek1, Fancg, Rfc3) stimulates [cell cycle checkpoint]
57. Mir21 -| Msh6 (PMID 21078976)
58. Mir21 -| Necab3 (PMID 9528081)
59. Mir21 -| Cdc25a (PMID 18591254)
60. Necab3 stimulates [G1/S transition of mitotic cell cycle]
61. Mdm2 -| Tp53
62. Tp53 drives transcription or translation of Mdm2
63. Tp53 -| [G1/S transition of mitotic cell cycle]

Also drawn, without a connecting line: Rbp1:Hdac1l:Tfdp1:Necab3:Rb1 complex; Tfdp1:Necab3 complex; Tfdp2:Necab3 complex; E2f2:Tfdp1:Rb1 complex; Tfdp1:E2f2 complex; Necab3:Tfdp1:Rb1 complex; Sap30:Rbbp7:Sin3a:RGD1563620 (Rbbp4l1):Rbp1:Hdac1l:Tfdp2:Necab3:Rb1 complex; Tfdp2:E2f2 complex; Rbp1:Hdac1l:Tfdp2:Necab3:Rb1 complex; Rbp1:Hdac1l:Tfdp2:E2f2:Rb1 complex; Rbp1:Hdac1l:Tfdp2:E2f3:Rb1 complex; Mdm2:Tfdp1:Necab3 complex; Rbp1:Hdac1l:Tfdp1:E2f3:Rb1 complex; E2f3:Tfdp1:Rb1 complex; Rbp1:Hdac1l:Tfdp1:E2f2:Rb1 complex; Dnmt1:Rbp1:Hdac1l:Tfdp1:Necab3:Rb1 complex

Gene products (90): Orc1, Raf1, Faf1, Mcm7, Rpa1, Ccnb2, Cdc45, Smc2, Plk4, Anlnl1, Npat, Rrm2, Mcm3, Tyms, Pola1, Mdm2, Cdt1, Msh6, Hmgb1, Cdk1, SUV39H1, Kif4a, Rfc5, Mir29b2, Rfc4, Mir29b1, Ccne2, Necab3, Sap30, Ccdc6, Dars1, Rabif, Bard1, Pold3, Cdk4, AC129365.1, LOC134479640, Cdk2, Mir21, Pole, Ccnd3, Cdc25a, Prmt2, Cdc25b, Cdkn1a, Rpa3, Ccnb1, Pole2, Rbbp7, Cdkn1b, Dck, Smarca2, Top2a, Wee1, Ccne1, Dhfr, Smc3, SKP2, Abl1, Tfdp1, Ccnd1, Sin3a, Mapk13, Dnmt1, H2az1, Ttk, Smc1a, Rpa2, Chek1, Rbp1, Rb1, Hmgb2-ps6, Tp53, Cdc7, Prkdc, Hdac1l, Hltf, Myc, Fancg, Rbbp4l1, Pcna, Ccna2, Stmn1, Rrm1, Rfc3, E2f2, Zfp655, E2f3, Tfdp2, Cdk6

Pathway name: Retinoblastoma gene in cancer
Rattus norvegicus pathway, WikiPathways WP2446
This pathway was inferred from Homo sapiens pathway WP2446.gpml (WP2446_r137129) with a 99.0% conversion rate.
Classified as: disease pathway; cancer pathway; cancer

Describes the role of retinoblastoma (RB) gene in cancer.

Proteins on this pathway have targeted assays available via the CPTAC Assay Portal.

Linked pathways: mitotic cell cycle; M/G1 transition of mitotic cell cycle; G1/S transition of mitotic cell cycle; DNA replication checkpoint; cell cycle checkpoint; growth factor activity; DNA replication; regulation of cyclin-dependent protein kinase activity; DNA repair; MAP kinase activity; G2/M transition of mitotic cell cycle; JNK cascade; histone H3-K9 methylation; DNA damage response, signal transduction resulting in induction of apoptosis; mitotic spindle organization
Diagram labels: Examples of RB-E2F complexes inhibiting E2F-driven gene expression; Examples of RB-E2F complexes promoting E2F-driven gene expression
References:
- Valeri N et al. (2010) MicroRNA-21 induces resistance to 5-fluorouracil by down-regulating human DNA MutS homolog 2 (hMSH2). Proc Natl Acad Sci U S A. PMID 21078976
- Welch PJ et al. (1993) A C-terminal protein-binding domain in the retinoblastoma protein regulates nuclear c-Abl tyrosine kinase in the cell cycle. Cell. PMID 8242749
- Domínguez R et al. (1997) [Leukoencephalopathy: the frontier between what is reversible and what is persistent]. Rev Neurol. PMID 9528081
- Ji P et al. (2004) An Rb-Skp2-p27 pathway mediates acute cell cycle inhibition by Rb and is retained in a partial-penetrance Rb mutant. Mol Cell. PMID 15469821
- Gabriely G et al. (2008) MicroRNA 21 promotes glioma invasion by targeting matrix metalloproteinase regulators. Mol Cell Biol. PMID 18591254
- Garzon R et al. (2009) MicroRNA 29b functions in acute myeloid leukemia. Blood. PMID 19850741
- Welch PJ et al. (1995) Abrogation of retinoblastoma protein function by c-Abl through tyrosine kinase-dependent and -independent mechanisms. Mol Cell Biol. PMID 7565706